miR-423-5p/3573-5p (seed GAGGGGC)
Rattus norvegicus, TargetScanHuman 8.0

Members: rno-miR-3573-5p UGAGGGGCAGUGAUAGAAAGGA; rno-miR-423-5p UGAGGGGCAGAGAGCGAGACUUUU

Method: default predictions from seed matches in 3' UTRs; a lower score predicts stronger repression; sites lie in this species' sequence aligned to the human 3' UTR, and genes are matched by the human symbol

Cumulative weighted context++ score -0.4 or lower (45):
- Klhl3 (kelch-like family member 3)
- Derl3 (derlin 3)
- Erf (Ets2 repressor factor)
- Ddit4 (DNA-damage-inducible transcript 4)
- Tmub2 (transmembrane and ubiquitin-like domain containing 2)
- Ambra1 (autophagy and beclin 1 regulator 1)
- Numbl (NUMB-like, endocytic adaptor protein)
- Ark2c (arkadia (RNF111) C-terminal like ring finger ubiquitin ligase 2C)
- Thra (thyroid hormone receptor alpha)
- Thbs3 (thrombospondin 3)
- Tspyl2 (TSPY-like 2)
- Tspan33 (tetraspanin 33)
- Pbx2 (PBX homeobox 2)
- Tpm4 (tropomyosin 4)
- Ankrd52 (ankyrin repeat domain 52)
- Med22 (mediator complex subunit 22)
- Celsr2 (cadherin, EGF LAG seven-pass G-type receptor 2)
- Agap2 (ArfGAP with GTPase domain, ankyrin repeat and PH domain 2)
- Fbxl16 (F-box and leucine-rich repeat protein 16)
- Naaladl1 (N-acetylated alpha-linked acidic dipeptidase-like 1)
- Ngf (nerve growth factor)
- Smg6 (SMG6 nonsense mediated mRNA decay factor)
- Cacna2d2 (calcium voltage-gated channel auxiliary subunit alpha2delta 2)
- Sox12 (SRY-box transcription factor 12)
- Marchf10 (membrane associated ring-CH-type finger 10)
- Crtc2 (CREB regulated transcription coactivator 2)
- Drd2 (dopamine receptor D2)
- Nfatc4 (nuclear factor of activated T-cells 4)
- SSBP3-AS1
- Eif4a1 (eukaryotic translation initiation factor 4A1)
- Pkia (cAMP-dependent protein kinase inhibitor alpha)
- Usf2 (upstream transcription factor 2, c-fos interacting)
- Nfix (nuclear factor I X)
- Rasl10b (RAS-like, family 10, member B)
- Rims4 (regulating synaptic membrane exocytosis 4)
- Nacc1 (nucleus accumbens associated 1)
- Mark2 (microtubule affinity regulating kinase 2)
- Snph (syntaphilin)
- Bcl7a (BAF chromatin remodeling complex subunit BCL7A)
- Bap1 (BRCA1 associated deubiquitinase 1)
- Thtpa (thiamine triphosphatase)
- Pa2g4 (proliferation-associated 2G4)
- Fgf17 (fibroblast growth factor 17)
- Cnbp (CCHC-type zinc finger, nucleic acid binding protein)
- Wnt7a (Wnt family member 7A)

Score from -0.4 to -0.2 (36):
- Ubald1 (UBA-like domain containing 1)
- Baz2a (bromodomain adjacent to zinc finger domain, 2A)
- Grhl2 (grainyhead-like transcription factor 2)
- Prkaca (protein kinase cAMP-activated catalytic subunit alpha)
- S1pr1 (sphingosine-1-phosphate receptor 1)
- Srrm4 (serine/arginine repetitive matrix 4)
- AL020996.1
- Ensa (endosulfine alpha)
- C15orf52
- Lhx6 (LIM homeobox 6)
- Shank3 (SH3 and multiple ankyrin repeat domains 3)
- Tyro3 (TYRO3 protein tyrosine kinase)
- Vezf1 (vascular endothelial zinc finger 1)
- Cdc42se1 (CDC42 small effector 1)
- CYP4F22
- Supt6h (SPT6 homolog, histone chaperone and transcription elongation factor)
- Tubgcp6 (tubulin gamma complex component 6)
- Cadm3 (cell adhesion molecule 3)
- Zfp609 (zinc finger protein 609)
- Nkiras2 (NFKB inhibitor interacting Ras-like 2)
- Camkk1 (calcium/calmodulin-dependent protein kinase kinase 1)
- Spred3 (sprouty-related, EVH1 domain containing 3)
- Flnb (filamin B)
- Srsf1 (serine and arginine rich splicing factor 1)
- Rnf19b (ring finger protein 19B)
- Per1 (period circadian regulator 1)
- Evx1 (even-skipped homeobox 1)
- Vgf (VGF nerve growth factor inducible)
- Atp8b2 (ATPase phospholipid transporting 8B2)
- Uqcc1 (ubiquinol-cytochrome c reductase complex assembly factor 1)
- Fbrs (fibrosin)
- FLJ27365
- Rnf43 (ring finger protein 43)
- Nptxr (neuronal pentraxin receptor)
- Myrf (myelin regulatory factor)
- Dyrk1b (dual specificity tyrosine phosphorylation regulated kinase 1B)

Score weaker than -0.2, or not scored (48):
- Ache (acetylcholinesterase)
- Aqp1 (aquaporin 1)
- Atg13 (autophagy related 13)
- C10orf76
- Cbx5 (chromobox 5)
- Cnnm2 (cyclin and CBS domain divalent metal cation transport mediator 2)
- Dcun1d3 (defective in cullin neddylation 1 domain containing 3)
- Ddx6 (DEAD-box helicase 6)
- Dhx40 (DEAH-box helicase 40)
- Dlgap4 (DLG associated protein 4)
- Efna3 (ephrin A3)
- Elavl3 (ELAV like RNA binding protein 3)
- Elfn2 (extracellular leucine-rich repeat and fibronectin type III domain containing 2)
- Engase (endo-beta-N-acetylglucosaminidase)
- Fam89b (family with sequence similarity 89, member B)
- Fkbp4 (FKBP prolyl isomerase 4)
- Fmnl3 (formin-like 3)
- GDF5OS
- Gk5 (glycerol kinase 5)
- Gmppb (GDP-mannose pyrophosphorylase B)
- Hm13 (histocompatibility minor 13)
- Kat7 (lysine acetyltransferase 7)
- Lrch4 (leucine rich repeats and calponin homology domain containing 4)
- Myo9b (myosin IXb)
- Nav1 (neuron navigator 1)
- Nbeal2 (neurobeachin-like 2)
- Ndst1 (N-deacetylase and N-sulfotransferase 1)
- Nrg2 (neuregulin 2)
- Pak3 (p21 (RAC1) activated kinase 3)
- Pde1b (phosphodiesterase 1B)
- Pex16 (peroxisomal biogenesis factor 16)
- Pola2 (DNA polymerase alpha 2, accessory subunit)
- Rad23a (RAD23 nucleotide excision repair protein A)
- Rnf5 (ring finger protein 5)
- Rprd2 (regulation of nuclear pre-mRNA domain containing 2)
- Slc20a2 (solute carrier family 20 member 2)
- Slc35c2 (solute carrier family 35 member C2)
- Srrd (SRR1 domain containing)
- Sv2c (synaptic vesicle glycoprotein 2c)
- Szt2 (SZT2 subunit of KICSTOR complex)
- Tnrc6b (trinucleotide repeat containing adaptor 6B)
- Trim41 (tripartite motif-containing 41)
- Vps37d (VPS37D subunit of ESCRT-I)
- Wdr37 (WD repeat domain 37)
- Wipf3 (WAS/WASL interacting protein family, member 3)
- Zdhhc5 (zDHHC palmitoyltransferase 5)
- Zfp592 (zinc finger protein 592)
- Zmym4 (zinc finger MYM-type containing 4)
